Lipopolysaccharide Biosynthesis / Recycling in Cryptosporangium aurantiacum DSM 46144
Subsystem of EMBL GEMs Cryptosporangium aurantiacum DSM 46144, a genome-scale metabolic model of Cryptosporangium aurantiacum DSM 46144. It holds 4 reactions.
The model file names no subsystems; reactions are grouped by the subsystem or pathway that their identifiers have in BiGG, VMH, KEGG or MetaCyc, so a group may be only a fragment of its pathway.

1. Galactosyltransferase LPS O antigen biosynthesis (OGLT)
   Undecaprenyl phosphate + UDPgalactose -> UMP + Undecaprenyl-diphosphate-galactose  (cytosol)

2. Rhamnosyl transferase LPS O antigen biosynthesis (ORLT)
   DTDP-L-rhamnose + Undecaprenyl-diphosphate-galactose -> DTDP + H+ + Undecaprenyl-diphosphate-galactose-rhamnose  (cytosol)

3. Mannosyl transferase LPS O antigen biosynthesis (OMLT)
   GDP-D-mannose + Undecaprenyl-diphosphate-galactose-rhamnose -> GDP + H+ + Undecaprenyl-diphosphate-galactose-rhamnose-mannose  (cytosol)

4. Abequosyl transferase LPS O antigen biosynthesis (OALT)
   Undecaprenyl-diphosphate-galactose-rhamnose-mannose + CDP-abequose -> CDP + H+ + Undecaprenyl diphosphate galactose-rhamnose-mannose-abequose  (cytosol)